# Chloroalkane and chloroalkene degradation - Zobellia laminariae
KEGG pathway zla00625
Organism: Zobellia laminariae (Prokaryotes > Bacteria > Bacteroidota > Zobellia)
The steps and any description are KEGG's general ones. This genome's genes are matched to them by orthology.
Only part of this genome's gene assignments is listed here.
Class: Metabolism > Xenobiotics biodegradation and metabolism

Reactions:
- Chloroacetic acid => Glycolate. Chloroacetic acid + H2O <=> Glycolate + Hydrochloric acid (R05287, EC 3.8.1.2). Catalysed by 2-haloacid dehalogenase: Q5W13_20940.
- trans-3-Chloro-2-propene-1-ol => trans-3-Chloroallyl aldehyde. trans-3-Chloro-2-propene-1-ol + NAD+ <=> trans-3-Chloroallyl aldehyde + NADH + H+ (R05233, EC 1.1.1.1). Catalysed by S-(hydroxymethyl)glutathione dehydrogenase / alcohol dehydrogenase: Q5W13_17840.
- cis-3-Chloro-2-propene-1-ol => cis-3-Chloroallyl aldehyde. cis-3-Chloro-2-propene-1-ol + NAD+ <=> cis-3-Chloroallyl aldehyde + NADH + H+ (R05234, EC 1.1.1.1). Catalysed by S-(hydroxymethyl)glutathione dehydrogenase / alcohol dehydrogenase: Q5W13_17840.
